A KEGG organism pathway
Organism: Neotabrizicola shimadae (Prokaryotes > Bacteria > Alphaproteobacteria > Neotabrizicola)
Projected from a reference pathway through KEGG orthologs, so not all of it need apply to this organism.

[Reaction sequence 1]
Step 1: L-Aspartate => 4-Phospho-L-aspartate. ATP + L-Aspartate <=> ADP + 4-Phospho-L-aspartate (R00480, EC 2.7.2.4). Catalysed by aspartate kinase: JO391_07450.
Step 2: 4-Phospho-L-aspartate => L-Aspartate 4-semialdehyde. L-Aspartate 4-semialdehyde + Orthophosphate + NADP+ <=> 4-Phospho-L-aspartate + NADPH + H+ (R02291, EC 1.2.1.11). Catalysed by aspartate-semialdehyde dehydrogenase: JO391_19755.
Step 3: L-Aspartate 4-semialdehyde => (2S,4S)-4-Hydroxy-2,3,4,5-tetrahydrodipicolinate. L-Aspartate 4-semialdehyde + Pyruvate <=> (2S,4S)-4-Hydroxy-2,3,4,5-tetrahydrodipicolinate + H2O (R10147, EC 4.3.3.7). Catalysed by 4-hydroxy-tetrahydrodipicolinate synthase: JO391_15140, JO391_17160.
Step 4: (2S,4S)-4-Hydroxy-2,3,4,5-tetrahydrodipicolinate => 2,3,4,5-Tetrahydrodipicolinate. 2,3,4,5-Tetrahydrodipicolinate + NAD+ + H2O <=> (2S,4S)-4-Hydroxy-2,3,4,5-tetrahydrodipicolinate + NADH + H+ (R04198, EC 1.17.1.8). Catalysed by 4-hydroxy-tetrahydrodipicolinate reductase: JO391_16210. Alternatively: 2,3,4,5-Tetrahydrodipicolinate + NADP+ + H2O <=> (2S,4S)-4-Hydroxy-2,3,4,5-tetrahydrodipicolinate + NADPH + H+ (R04199, EC 1.17.1.8). Catalysed by 4-hydroxy-tetrahydrodipicolinate reductase: JO391_16210.
Step 5: 2,3,4,5-Tetrahydrodipicolinate => N-Succinyl-2-L-amino-6-oxoheptanedioate. Succinyl-CoA + 2,3,4,5-Tetrahydrodipicolinate + H2O <=> CoA + N-Succinyl-2-L-amino-6-oxoheptanedioate (R04365, EC 2.3.1.117). Catalysed by 2,3,4,5-tetrahydropyridine-2,6-dicarboxylate N-succinyltransferase: dapD (JO391_15565).
Step 6: N-Succinyl-2-L-amino-6-oxoheptanedioate <=> N-Succinyl-LL-2,6-diaminoheptanedioate. N-Succinyl-LL-2,6-diaminoheptanedioate + 2-Oxoglutarate <=> N-Succinyl-2-L-amino-6-oxoheptanedioate + L-Glutamate (R04475, EC 2.6.1.17). Catalysed by acetylornithine/N-succinyldiaminopimelate aminotransferase: JO391_02545.
Step 7: N-Succinyl-LL-2,6-diaminoheptanedioate => LL-2,6-Diaminoheptanedioate. N-Succinyl-LL-2,6-diaminoheptanedioate + H2O <=> Succinate + LL-2,6-Diaminoheptanedioate (R02734, EC 3.5.1.18). Catalysed by succinyl-diaminopimelate desuccinylase: JO391_14925, dapE (JO391_15865).
Step 8: LL-2,6-Diaminoheptanedioate <=> meso-2,6-Diaminoheptanedioate (R02735, EC 5.1.1.7). Catalysed by diaminopimelate epimerase: JO391_14170.
Step 9: meso-2,6-Diaminoheptanedioate => L-Lysine. meso-2,6-Diaminoheptanedioate <=> L-Lysine + CO2 (R00451, EC 4.1.1.20). Catalysed by diaminopimelate decarboxylase: JO391_12630, lysA (JO391_14805).

[Further reactions]
* N6-(L-1,3-Dicarboxypropyl)-L-lysine <=> L-Lysine. N6-(L-1,3-Dicarboxypropyl)-L-lysine + NAD+ + H2O <=> L-Lysine + 2-Oxoglutarate + NADH + H+ (R00715, EC 1.5.1.7). Catalysed by saccharopine dehydrogenase (NAD+, L-lysine forming): JO391_17545.
* meso-2,6-Diaminoheptanedioate => UDP-N-acetylmuramoyl-L-alanyl-gamma-D-glutamyl-meso-2,6-diaminopimelate. ATP + UDP-N-acetylmuramoyl-L-alanyl-D-glutamate + meso-2,6-Diaminoheptanedioate <=> ADP + Orthophosphate + UDP-N-acetylmuramoyl-L-alanyl-gamma-D-glutamyl-meso-2,6-diaminopimelate (R02788, EC 6.3.2.13). Catalysed by UDP-N-acetylmuramoyl-L-alanyl-D-glutamate--2,6-diaminopimelate ligase: JO391_02360.
* UDP-N-acetylmuramoyl-L-alanyl-gamma-D-glutamyl-meso-2,6-diaminopimelate => UDP-N-acetylmuramoyl-L-alanyl-D-glutamyl-6-carboxy-L-lysyl-D-alanyl-D-alanine. ATP + UDP-N-acetylmuramoyl-L-alanyl-gamma-D-glutamyl-meso-2,6-diaminopimelate + D-Alanyl-D-alanine <=> ADP + Orthophosphate + UDP-N-acetylmuramoyl-L-alanyl-D-glutamyl-6-carboxy-L-lysyl-D-alanyl-D-alanine (R04617, EC 6.3.2.10). Catalysed by UDP-N-acetylmuramoyl-tripeptide--D-alanyl-D-alanine ligase: murF (JO391_02365).
* L-Homoserine <=> L-Aspartate 4-semialdehyde. L-Homoserine + NAD+ <=> L-Aspartate 4-semialdehyde + NADH + H+ (R01773, EC 1.1.1.3). Catalysed by homoserine dehydrogenase: JO391_02950.
* L-Homoserine <=> L-Aspartate 4-semialdehyde. L-Homoserine + NADP+ <=> L-Aspartate 4-semialdehyde + NADPH + H+ (R01775, EC 1.1.1.3). Catalysed by homoserine dehydrogenase: JO391_02950.

The pathway described above: Lysine biosynthesis - Neotabrizicola shimadae
KEGG pathway nsm00300
Class: Metabolism > Amino acid metabolism

[Modules complete in this genome]
* Lysine biosynthesis, succinyl-DAP pathway, aspartate => lysine (M00016)
